Protein export - Paenibacillus azoreducens
KEGG pathway pazr03060
Organism: Paenibacillus azoreducens (Prokaryotes > Bacteria > Bacilli > Paenibacillus)
Genes are placed on KEGG's reference pathway by orthology. The organism may not use every step.
Only part of this genome's gene assignments is listed here.
Class: Genetic Information Processing > Folding, sorting and degradation

Genes
  secG (PAJ34TS1_63590): preprotein translocase subunit SecG [K03075]
  ftsY (PAJ34TS1_46040): fused signal recognition particle receptor [K03110]
